Organism: Spraguea lophii 42_110. Proteins placed by automatic annotation (unreviewed entries).

Sub-pathway: alpha-D-mannose 1-phosphate from D-fructose 6-phosphate
Step 2 of 2: phosphomannomutase (EC 5.4.2.8). Genes: SLOPH_1448 (S7WA30)
  alpha-D-mannose 1-phosphate = D-mannose 6-phosphate [RHEA:11140]

Pathway: GDP-alpha-D-mannose biosynthesis (nucleotide-sugar biosynthesis) in Spraguea lophii 42_110.
